Organism: Gallibacterium salpingitidis. Proteins placed by automatic annotation (unreviewed entries).

Sub-pathway: (4-hydroxyphenyl)pyruvate from prephenate (NAD(+) route)
Step 1 of 1: prephenate dehydrogenase (EC 1.3.1.12); chorismate mutase (EC 5.4.99.5). Genes: QS62_04180 (A0A1A7NZQ3)
  prephenate + NAD(+) = 3-(4-hydroxyphenyl)pyruvate + CO2 + NADH [RHEA:13869]
  chorismate = prephenate [RHEA:13897]

Pathway: L-tyrosine biosynthesis (amino-acid biosynthesis) in Gallibacterium salpingitidis.
